EMBL GEMs Halothermothrix orenii H 168 H 168 DSM 9562: Alanine and Aspartate Metabolism
Organism: Halothermothrix orenii H 168 H 168 DSM 9562
6 reactions and 6 genes.
The model file names no subsystems; reactions are grouped by the subsystem or pathway that their identifiers have in BiGG, VMH, KEGG or MetaCyc, so a group may be only a fragment of its pathway.

reaction | equation | compartment | EC | gene rule | PMID
Alanine racemase | L-Alanine ⇌ D-Alanine | cytosol | 5.1.1.1 | WP_012635128.1 | -
Asparagine synthase (glutamine-hydrolysing) | L-Aspartate + ATP + L-Glutamine + H2O → AMP + L-Asparagine + L-Glutamate + H+ + Diphosphate | cytosol | 6.3.5.4 | WP_015923955.1 | -
Aspartate transaminase | 2-Oxoglutarate + L-Aspartate ⇌ L-Glutamate + Oxaloacetate | cytosol | 2.6.1.1 | WP_012636093.1 | -
E L-alanine-alpha-keto acid aminotransferase | L-Alanine + Oxaloacetate ⇌ L-Aspartate + Pyruvate | cytosol | 2.6.1.12 | WP_012636090.1 | -
L-aspartate oxidase | L-Aspartate + H2O + O2 → Hydrogen peroxide + Ammonium + Oxaloacetate | cytosol | 1.4.3.2 | WP_012635023.1 | -
L-aspartase | L-Aspartate → Fumarate + Ammonium | cytosol | 4.3.1.1 | WP_012635264.1 | -